Lysine metabolism in Riemerella anatipestifer ATCC 11845 DSM 15868
Subsystem of EMBL GEMs Riemerella anatipestifer ATCC 11845 DSM 15868, a genome-scale metabolic model of Riemerella anatipestifer ATCC 11845 DSM 15868. It holds 6 reactions and 5 genes.
The model file names no subsystems; reactions are grouped by the subsystem or pathway that their identifiers have in BiGG, VMH, KEGG or MetaCyc, so a group may be only a fragment of its pathway.

- L-Lysine + O2 → CO2 + H+ + H2O + 5-Aminopentanamide in the cytosol. Lysine oxygenase (EC 1.13.12.2), no gene assigned.
- H2O + 5-Aminopentanamide → 5-Aminopentanoate + Ammonia in the cytosol. APENTAMAH (EC 3.5.1.30), encoded by RIEAN_RS06320 [WP_004916199_1].
- 2-Oxoglutarate + 5-Aminopentanoate ⇌ L-Glutamate + 5-Oxopentanoate in the cytosol. 5-aminopentanoate:2-oxoglutarate aminotransferase (EC 2.6.1.48), no gene assigned.
- H2O + NAD+ + 5-Oxopentanoate → 2 H+ + NADH + Glutarate in the cytosol. Glutarate-semialdehyde:NAD+ oxidoreductase (EC 1.2.1.20), encoded by RIEAN_RS04930 [WP_004917186_1] or RIEAN_RS02215 [WP_004920047_1].
- ATP + CoA + Glutarate → ADP + Phosphate + Glutaryl-CoA in the cytosol. Glutaryl-CoA synthetase (EC 6.2.1.6), encoded by sucD [WP_013446854_1].
- FAD + H+ + Glutaryl-CoA → Crotonoyl-CoA + CO2 + FADH2 in the cytosol. Glutaryl-CoA dehydrogenase (citosol) (EC 1.3.99.7), encoded by RIEAN_RS01595 [WP_004918842_1].